RNF10: predicted functional interactions
Reactome functional interaction network. Organism: Homo sapiens.

RNF10 has a predicted functional interaction (classifier score) with UBE2D1 (0.92), UBE2D4 (0.92), UBE2Q2 (0.92).